Pathway: Tryptophan metabolism - Staphylococcus lutrae
KEGG pathway slz00380
Organism: Staphylococcus lutrae (Prokaryotes > Bacteria > Bacilli > Staphylococcus)
Derived from the reference map by orthology, which does not show that the pathway is active here.
Class: Metabolism > Amino acid metabolism

[Reactions]
3-Hydroxyanthranilate => Cinnavalininate. 2 3-Hydroxyanthranilate + 4 Oxygen <=> Cinnavalininate + 2 Superoxide + 2 Hydrogen peroxide + 2 H+ (R02670, EC 1.11.1.6). Catalysed by catalase: B5P37_05365, B5P37_06205.
Indole-3-acetaldehyde => Indole-3-acetate. Indole-3-acetaldehyde + NAD+ + H2O <=> Indole-3-acetate + NADH + H+ (R02678, EC 1.2.1.3). Catalysed by aldehyde dehydrogenase (NAD+): B5P37_04130, B5P37_02620.
2-Oxoadipate => Glutaryl-CoA. 2-Oxoadipate + CoA + NAD+ <=> Glutaryl-CoA + CO2 + NADH + H+ (R01933, EC 1.2.1.-). Catalysed by dihydrolipoyl dehydrogenase: B5P37_11615, B5P37_05650, B5P37_09545; 2-oxoglutarate dehydrogenase E2 component (dihydrolipoamide succinyltransferase): B5P37_11170.
Glutaryl-CoA => Crotonoyl-CoA. Glutaryl-CoA + Electron-transferring flavoprotein <=> Crotonoyl-CoA + Reduced electron-transferring flavoprotein + CO2 (R02488, EC 1.3.8.6). Catalysed by glutaryl-CoA dehydrogenase: B5P37_05155.
Acetoacetyl-CoA => Acetyl-CoA. 2 Acetyl-CoA <=> CoA + Acetoacetyl-CoA (R00238, EC 2.3.1.9). Catalysed by acetyl-CoA C-acetyltransferase: B5P37_07315.
5-Hydroxyindoleacetaldehyde => 5-Hydroxyindoleacetate. 5-Hydroxyindoleacetaldehyde + NAD+ + H2O <=> 5-Hydroxyindoleacetate + H+ + NADH (R04903, EC 1.2.1.3). Catalysed by aldehyde dehydrogenase (NAD+): B5P37_04130, B5P37_02620.
